Phosphatidylethanolamine biosynthesis in Serpula lacrymans var. lacrymans S7.3

Class: Phospholipid metabolism. Proteins placed by automatic annotation (unreviewed entries).

Sub-pathway: phosphatidylethanolamine from CDP-diacylglycerol
Step 2 of 2: phosphatidylserine decarboxylase (EC 4.1.1.65). Genes: PSD2 (SERLA73DRAFT_89562, F8PXL2), PSD1 (SERLA73DRAFT_115101, F8QC56)
  a 1,2-diacyl-sn-glycero-3-phospho-L-serine + H(+) = a 1,2-diacyl-sn-glycero-3-phosphoethanolamine + CO2 [RHEA:20828]

Not placed at a step:
Other members. Genes: SERLA73DRAFT_101693 (F8PJU7)
